Pyridoxine 5'-phosphate biosynthesis in Neisseria arctica

Class: Cofactor biosynthesis. Proteins placed by automatic annotation (unreviewed entries).

Sub-pathway: pyridoxine 5'-phosphate from D-erythrose 4-phosphate
Step 3 of 5: phosphoserine transaminase (EC 2.6.1.52). Genes: serC (PL75_00085, A0A0J0YV29)
  4-(phosphooxy)-L-threonine + 2-oxoglutarate = (R)-3-hydroxy-2-oxo-4-phosphooxybutanoate + L-glutamate [RHEA:16573]
  O-phospho-L-serine + 2-oxoglutarate = 3-phosphooxypyruvate + L-glutamate [RHEA:14329]
Step 4 of 5: 4-hydroxythreonine-4-phosphate dehydrogenase (EC 1.1.1.262). Genes: pdxA (PL75_04970, A0A0J0YSA7)
  4-(phosphooxy)-L-threonine + NAD(+) = 3-amino-2-oxopropyl phosphate + CO2 + NADH [RHEA:32275]
Step 5 of 5: pyridoxine 5'-phosphate synthase (EC 2.6.99.2). Genes: pdxJ (PL75_02045, A0A0J0YUF3)
  3-amino-2-oxopropyl phosphate + 1-deoxy-D-xylulose 5-phosphate = pyridoxine 5'-phosphate + phosphate + 2 H2O + H(+) [RHEA:15265]
